Protein homeostasis > ubiquitin-proteasome system > ubiquitin-fold protein conjugation > ubiquitin conjugation (ubiquitylation) > ubiquitin-ligase E3 activities > RING-domain E3 ligase activities > RING-H2-class ligase activities > ubiquitin protein ligase (RIN)
Setaria viridis, MapMan bin assignment (PLAZA 5.0)

Identifier: 19.2.2.1.4.3.3.5
Parent bin: Protein homeostasis > ubiquitin-proteasome system > ubiquitin-fold protein conjugation > ubiquitin conjugation (ubiquitylation) > ubiquitin-ligase E3 activities > RING-domain E3 ligase activities > RING-H2-class ligase activities

Genes assigned to this bin (1):
- LOC117844942 (E3 ubiquitin protein ligase RIN2)
